One subsystem of AGORA2 Enterococcus faecalis ERR1203927, a genome-scale metabolic model of Enterococcus faecalis ERR1203927, version 2.01: 10 reactions and 17 genes.

- Water + Lactose 6-phosphate <=> 6-Phospho-D-galactose + D-glucose in the cytosol. 6-phospho-beta-galactosidase (EC 3.2.1.85), no gene assigned.
- Water + Lactose 6-phosphate <=> 6-Phospho-D-galactose + beta D-glucose in the cytosol. 6-phospho-beta-galactosidase (EC 3.2.1.85), encoded by ERR1203927.contigs.RAST.CDS.132.
- 6-Phospho-D-galactose <=> D-Tagatose 6-phosphate in the cytosol. galactose-6-phosphate isomerase (EC 5.3.1.26), encoded by ERR1203927.contigs.RAST.CDS.126 or ERR1203927.contigs.RAST.CDS.127.
- Water + Lactose => D-Galactose + D-glucose in the cytosol. b-galactosidase (EC 3.2.1.23), encoded by ERR1203927.contigs.RAST.CDS.577.
- ATP + D-Galactose => ADP + D-galactopyranose 1-phosphate + proton in the cytosol. Galactokinase (EC 2.7.1.6), encoded by ERR1203927.contigs.RAST.CDS.100.
- D-galactopyranose 1-phosphate + proton + UTP <=> Diphosphate + UDP-D-galactose(2-) in the cytosol. Galactose-1-Phosphate Uridylyltransferase (EC 2.7.7.10, 2.7.7.64), encoded by ERR1203927.contigs.RAST.CDS.2453 or ERR1203927.contigs.RAST.CDS.2001.
- UDPglucose <=> UDP-D-galactose(2-) in the cytosol. UDPglucose 4-Epimerase (EC 5.1.3.2), encoded by ERR1203927.contigs.RAST.CDS.2000 or ERR1203927.contigs.RAST.CDS.101 or ERR1203927.contigs.RAST.CDS.2454 or ERR1203927.contigs.RAST.CDS.1785 or ERR1203927.contigs.RAST.CDS.704 or ERR1203927.contigs.RAST.CDS.27.
- D-galactopyranose 1-phosphate + UDPglucose <=> D-Glucose 1-phosphate + UDP-D-galactose(2-) in the cytosol. UDPglucose-Hexose-1-Phosphate Uridylyltransferase (EC 2.7.7.12), no gene assigned.
- D-Glucose 1-phosphate + proton + UTP <=> Diphosphate + UDPglucose in the cytosol. UTP-Glucose-1-Phosphate Uridylyltransferase (EC 2.7.7.9), encoded by ERR1203927.contigs.RAST.CDS.1580.
- D-Tagatose 1,6-biphosphate <=> Dihydroxyacetone phosphate + Glyceraldehyde 3-phosphate in the cytosol. Tagatose-bisphosphate aldolase (EC 4.1.2.40), encoded by ERR1203927.contigs.RAST.CDS.654 or ERR1203927.contigs.RAST.CDS.129 or ERR1203927.contigs.RAST.CDS.579.

Genes: ERR1203927.contigs.RAST.CDS.132, ERR1203927.contigs.RAST.CDS.126, ERR1203927.contigs.RAST.CDS.127, ERR1203927.contigs.RAST.CDS.100, ERR1203927.contigs.RAST.CDS.2453, ERR1203927.contigs.RAST.CDS.2001, ERR1203927.contigs.RAST.CDS.1580, ERR1203927.contigs.RAST.CDS.577, ERR1203927.contigs.RAST.CDS.654, ERR1203927.contigs.RAST.CDS.129, ERR1203927.contigs.RAST.CDS.579, ERR1203927.contigs.RAST.CDS.2000, ERR1203927.contigs.RAST.CDS.101, ERR1203927.contigs.RAST.CDS.2454, ERR1203927.contigs.RAST.CDS.1785, ERR1203927.contigs.RAST.CDS.704, ERR1203927.contigs.RAST.CDS.27

Subsystem: Galactose metabolism